Organism: Dioscorea dumetorum
Source: MapMan bin assignment (PLAZA 5.0)

Genes assigned to this bin (8):
DDU171G0060, DDU273G0050, DDU407G0404, DDU506G0070, DDU571G0016, DDU602G0007, DDU876G0010, DDU914G0267

MapMan bin: RNA biosynthesis > transcriptional regulation > transcription factor (LIM)
Identifier: 15.5.39
Parent bin: RNA biosynthesis > transcriptional regulation
